# Protein homeostasis > ubiquitin-proteasome system > ubiquitin-fold protein deconjugation > UFM deconjugation

Organism: Marchantia polymorpha
Source: MapMan bin assignment (MapMan store resource 538)

Protein homeostasis > ubiquitin-proteasome system > ubiquitin-fold protein deconjugation > UFM deconjugation > UFM1-specific protease (1):
- mapoly0004s0201

Identifier: 19.2.3.4
Parent bin: Protein homeostasis > ubiquitin-proteasome system > ubiquitin-fold protein deconjugation
Child terms with annotated genes: Protein homeostasis > ubiquitin-proteasome system > ubiquitin-fold protein deconjugation > UFM deconjugation > UFM1-specific protease (1)
